A KEGG organism pathway
Organism: Rufibacter tibetensis (Prokaryotes > Bacteria > Bacteroidota > Rufibacter)
Genes are placed on KEGG's reference pathway by orthology. The organism may not use every step.

Reaction sequence 1 (genes listed for only part of it):
1. Pyruvate => (R)-2-Methylmalate. Reaction R07399. No gene is listed for this step.
2. (R)-2-Methylmalate <=> 2-Methylmaleate. (R)-2-Methylmalate <=> 2-Methylmaleate + H2O (R03896, EC 4.2.1.35). Catalysed by 3-isopropylmalate/(R)-2-methylmalate dehydratase large subunit: DC20_15085; 3-isopropylmalate/(R)-2-methylmalate dehydratase small subunit: DC20_15090.
3. 2-Methylmaleate <=> D-erythro-3-Methylmalate. 2-Methylmaleate + H2O <=> D-erythro-3-Methylmalate (R03898, EC 4.2.1.35). Catalysed by 3-isopropylmalate/(R)-2-methylmalate dehydratase large subunit: DC20_15085; 3-isopropylmalate/(R)-2-methylmalate dehydratase small subunit: DC20_15090.
4. D-erythro-3-Methylmalate <=> 2-Oxobutanoate. 2-Oxobutanoate + CO2 + NADH + H+ <=> D-erythro-3-Methylmalate + NAD+ (R00994, EC 1.1.1.85). Catalysed by 3-isopropylmalate dehydrogenase: DC20_15095.

Further reactions:
Pyruvate => (S)-2-Acetolactate. (S)-2-Acetolactate + CO2 <=> 2 Pyruvate (R00226, EC 2.2.1.6). Catalysed by acetolactate synthase I/II/III large subunit: DC20_15105; acetolactate synthase I/III small subunit: DC20_15110.
Itaconate <=> Itaconyl-CoA. ATP + Itaconate + CoA <=> ADP + Orthophosphate + Itaconyl-CoA (R02404, EC 6.2.1.5). Catalysed by succinyl-CoA synthetase alpha subunit: DC20_04965; succinyl-CoA synthetase beta subunit: sucC (DC20_15580).

The pathway described above: C5-Branched dibasic acid metabolism - Rufibacter tibetensis
KEGG pathway rti00660
Class: Metabolism > Carbohydrate metabolism
